Organism: Eragrostis curvula
Source: MapMan bin assignment (PLAZA 5.0)

Phosphomannose isomerase (4):
EJB05_31788, EJB05_30255, EJB05_44658, EJB05_26959

Phosphomannomutase (4):
EJB05_44185, EJB05_12948, EJB05_44235, EJB05_55342

Aldose 6-phosphate reductase (1):
EJB05_25414

Phosphosugar phosphatase (6):
EJB05_46673, EJB05_46670, EJB05_23305, EJB05_23328, EJB05_46671, EJB05_46672

MapMan bin: Carbohydrate metabolism > mannose metabolism
Identifier: 3.6
Parent bin: Carbohydrate metabolism
Child terms with annotated genes: Carbohydrate metabolism > mannose metabolism > phosphomannose isomerase (PMI) (4); Carbohydrate metabolism > mannose metabolism > phosphomannomutase (4); Carbohydrate metabolism > mannose metabolism > aldose 6-phosphate reductase (1); Carbohydrate metabolism > mannose metabolism > phosphosugar phosphatase (6)
